Beta-alanine biosynthesis in Sapayoa aenigma

Class: Amino-acid biosynthesis. Proteins placed by automatic annotation (unreviewed entries).

Member: dihydropyrimidine dehydrogenase (NADP(+)) (EC 1.3.1.2). Genes: Dpyd (SAPAEN_R14099, A0A7K7SVJ2)
  5,6-dihydrothymine + NADP(+) = thymine + NADPH + H(+) [RHEA:58284]
  5,6-dihydrouracil + NADP(+) = uracil + NADPH + H(+) [RHEA:18093]
